AMP biosynthesis via salvage pathway in Haloechinothrix halophila YIM 93223

Class: Purine metabolism. Proteins placed by automatic annotation (unreviewed entries).

Sub-pathway: AMP from ADP
Step 1 of 1: adenylate kinase (EC 2.7.4.3). Genes: adk (AmyhaDRAFT_0156, W9DSG4)
  AMP + ATP = 2 ADP [RHEA:12973]
